Organism: Aspergillus bombycis. Proteins placed by automatic annotation (unreviewed entries).

Other members. Genes: ABOM_011018 (A0A1F7ZJY4), ABOM_005084 (A0A1F8A4N5)

Pathway: L-lysine degradation via saccharopine pathway (amino-acid degradation) in Aspergillus bombycis.
